# Lysine degradation - Allofrancisella inopinata
KEGG pathway aii00310
Organism: Allofrancisella inopinata (Prokaryotes > Bacteria > other Gammaproteobacteria > Allofrancisella)
The steps and any description are KEGG's general ones. This genome's genes are matched to them by orthology.
Class: Metabolism > Amino acid metabolism

Reactions:
  5-Oxopentanoate <=> Glutarate. 5-Oxopentanoate + NAD+ + H2O <=> Glutarate + NADH + H+ (R02401, EC 1.2.1.20). Catalysed by succinate-semialdehyde dehydrogenase / glutarate-semialdehyde dehydrogenase: E4K63_07510.
  L-2-Aminoadipate 6-semialdehyde <=> L-2-Aminoadipate (R13037). Catalysed by L-aminoadipate-semialdehyde dehydrogenase: E4K63_03645.
  [Dihydrolipoyllysine-residue succinyltransferase] S-glutaryldihydrolipoyllysine => Glutaryl-CoA. Glutaryl-CoA + Enzyme N6-(dihydrolipoyl)lysine <=> CoA + [Dihydrolipoyllysine-residue succinyltransferase] S-glutaryldihydrolipoyllysine (R02571, EC 2.3.1.61). Catalysed by 2-oxoglutarate dehydrogenase E2 component (dihydrolipoamide succinyltransferase): odhB (E4K63_07820).
  Enzyme N6-(dihydrolipoyl)lysine => Enzyme N6-(lipoyl)lysine. Enzyme N6-(dihydrolipoyl)lysine + NAD+ <=> Enzyme N6-(lipoyl)lysine + NADH + H+ (R07618, EC 1.8.1.4). Catalysed by dihydrolipoyl dehydrogenase: lpdA (E4K63_06415).
  L-Lysine => Cadaverine. L-Lysine <=> Cadaverine + CO2 (R00462, EC 4.1.1.18). Catalysed by lysine decarboxylase: ldcC (E4K63_03290).
